Organism: Oryza alta
Source: MapMan bin assignment (PLAZA 5.0)

Genes assigned to this bin (2):
- GWHGAZTO017423
- GWHGAZTO069141

MapMan bin: Cytoskeleton organisation > actin and tubulin folding > Prefoldin co-chaperone complex > component PFD6
Identifier: 20.3.2.6
Parent bin: Cytoskeleton organisation > actin and tubulin folding > Prefoldin co-chaperone complex
